# RNA biosynthesis > transcriptional regulation > C2C2 transcription factor superfamily > GATA trancription factor families

Organism: Anthoceros agrestis
Source: MapMan bin assignment (PLAZA 5.0)

RNA biosynthesis > transcriptional regulation > C2C2 transcription factor superfamily > GATA trancription factor families > transcription factor (A/B-GATA) (1):
AagrBONN_evm.TU.Sc2ySwM_117.2579

RNA biosynthesis > transcriptional regulation > C2C2 transcription factor superfamily > GATA trancription factor families > transcription factor (C-GATA) (1):
- AagrBONN_evm.TU.Sc2ySwM_368.1533

Identifier: 15.5.1.3
Parent bin: RNA biosynthesis > transcriptional regulation > C2C2 transcription factor superfamily
Child terms with annotated genes: RNA biosynthesis > transcriptional regulation > C2C2 transcription factor superfamily > GATA trancription factor families > transcription factor (A/B-GATA) (1); RNA biosynthesis > transcriptional regulation > C2C2 transcription factor superfamily > GATA trancription factor families > transcription factor (C-GATA) (1)
